Propanoate metabolism - Ekhidna algicida
KEGG pathway ealg00640
Organism: Ekhidna algicida (Prokaryotes > Bacteria > Bacteroidota > Ekhidna)
Genes are placed on KEGG's reference pathway by orthology. The organism may not use every step.
Only part of this genome's gene assignments is listed here.
Class: Metabolism > Carbohydrate metabolism

## Reactions
  Propanoyl-CoA <=> Propionyladenylate. Propionyladenylate + CoA <=> AMP + Propanoyl-CoA (R00926, EC 6.2.1.1). Catalysed by acetyl-CoA synthetase: acs (ACL8WY_07170).
  Propionyladenylate <=> Propanoate. ATP + Propanoate <=> Diphosphate + Propionyladenylate (R01354, EC 6.2.1.1). Catalysed by acetyl-CoA synthetase: acs.
  Enzyme N6-(dihydrolipoyl)lysine => Enzyme N6-(lipoyl)lysine. Enzyme N6-(dihydrolipoyl)lysine + NAD+ <=> Enzyme N6-(lipoyl)lysine + NADH + H+ (R07618, EC 1.8.1.4). Catalysed by dihydrolipoyl dehydrogenase: lpdA (ACL8WY_06910), lpdA (ACL8WY_07360).
  Succinate <=> Succinyl-CoA. ATP + Succinate + CoA <=> ADP + Orthophosphate + Succinyl-CoA (R00405, EC 6.2.1.5). Catalysed by succinyl-CoA synthetase alpha subunit: sucD (ACL8WY_07320).
